Pathway: Pentose and glucuronate interconversions - Desulfovibrio mangrovi
KEGG pathway psyf00040
Organism: Desulfovibrio mangrovi (Prokaryotes > Bacteria > Thermodesulfobacteriota > Desulfovibrio)
The steps and any description are KEGG's general ones. This genome's genes are matched to them by orthology.
Only part of this genome's gene assignments is listed here.
Class: Metabolism > Carbohydrate metabolism

Reactions
* UDP-glucose <=> UDP-glucuronate. UDP-glucose + H2O + 2 NAD+ <=> UDP-glucuronate + 2 NADH + 2 H+ (R00286, EC 1.1.1.22). Catalysed by UDPglucose 6-dehydrogenase: N1030_01170, N1030_05185.
* D-Glucose 1-phosphate => UDP-glucose. UTP + D-Glucose 1-phosphate <=> Diphosphate + UDP-glucose (R00289, EC 2.7.7.9). Catalysed by UTP--glucose-1-phosphate uridylyltransferase: N1030_00295, galU (N1030_06730).
* D-Ribulose 5-phosphate <=> D-Xylulose 5-phosphate (R01529, EC 5.1.3.1). Catalysed by ribulose-phosphate 3-epimerase: rpe (N1030_08430).
* D-Ribulose 1-phosphate <=> Glycerone phosphate + Glycolaldehyde (R12696, EC 4.1.2.17). Catalysed by L-fuculose-phosphate aldolase: tsaA (N1030_12500).
